Organism: Alkalilimnicola ehrlichii MLHE-1. Proteins placed by automatic annotation (unreviewed entries).

Member: dTDP-4-dehydrorhamnose 3,5-epimerase (EC 5.1.3.13). Genes: Mlg_2320 (Q0A677)
  dTDP-4-dehydro-6-deoxy-alpha-D-glucose = dTDP-4-dehydro-beta-L-rhamnose [RHEA:16969]
Member: dTDP-4-dehydrorhamnose reductase (EC 1.1.1.133). Genes: Mlg_2318 (Q0A679)
  dTDP-beta-L-rhamnose + NADP(+) = dTDP-4-dehydro-beta-L-rhamnose + NADPH + H(+) [RHEA:21796]

Pathway: dTDP-L-rhamnose biosynthesis (carbohydrate biosynthesis) in Alkalilimnicola ehrlichii MLHE-1.
